Pathway: Phenylalanine metabolism - Streptomyces deccanensis
KEGG pathway sdec00360
Organism: Streptomyces deccanensis (Prokaryotes > Bacteria > Actinomycetota > Streptomyces)
Derived from the reference map by orthology, which does not show that the pathway is active here.
Class: Metabolism > Amino acid metabolism

## Phenylacetate degradation, phenylaxetate => acetyl-CoA/succinyl-CoA (module M00878, partly present)
1) Phenylacetic acid => Phenylacetyl-CoA. ATP + Phenylacetic acid + CoA <=> AMP + Diphosphate + Phenylacetyl-CoA (R02539, EC 6.2.1.30). Catalysed by phenylacetate-CoA ligase: paaF (L3078_05350).
2) Phenylacetyl-CoA => 2-(1,2-Epoxy-1,2-dihydrophenyl)acetyl-CoA. Phenylacetyl-CoA + Oxygen + NADPH + H+ <=> 2-(1,2-Epoxy-1,2-dihydrophenyl)acetyl-CoA + H2O + NADP+ (R09838, EC 1.14.13.149). Catalysed by ring-1,2-phenylacetyl-CoA epoxidase subunit PaaA: paaA (L3078_05345); ring-1,2-phenylacetyl-CoA epoxidase subunit PaaB: paaB (L3078_05340); ring-1,2-phenylacetyl-CoA epoxidase subunit PaaC: paaC (L3078_05335); ring-1,2-phenylacetyl-CoA epoxidase subunit PaaD: paaJ (L3078_05330); ring-1,2-phenylacetyl-CoA epoxidase subunit PaaE: paaK (L3078_05325).
3) 2-(1,2-Epoxy-1,2-dihydrophenyl)acetyl-CoA <=> 2-Oxepin-2(3H)-ylideneacetyl-CoA (R09837, EC 5.3.3.18). Catalysed by 2-(1,2-epoxy-1,2-dihydrophenyl)acetyl-CoA isomerase: L3078_19945, L3078_30190, L3078_01125.
4) 2-Oxepin-2(3H)-ylideneacetyl-CoA => 3-Oxo-5,6-dehydrosuberyl-CoA semialdehyde. 2-Oxepin-2(3H)-ylideneacetyl-CoA + H2O <=> 3-Oxo-5,6-dehydrosuberyl-CoA semialdehyde (R09836, EC 3.3.2.12). Catalysed by oxepin-CoA hydrolase / 3-oxo-5,6-dehydrosuberyl-CoA semialdehyde dehydrogenase: paaZ (L3078_00985).
5) 3-Oxo-5,6-dehydrosuberyl-CoA semialdehyde => 3-Oxo-5,6-dehydrosuberyl-CoA. 3-Oxo-5,6-dehydrosuberyl-CoA semialdehyde + NADP+ + H2O <=> 3-Oxo-5,6-dehydrosuberyl-CoA + NADPH + H+ (R09820, EC 1.2.1.91). Catalysed by oxepin-CoA hydrolase / 3-oxo-5,6-dehydrosuberyl-CoA semialdehyde dehydrogenase: paaZ.
6) 3-Oxo-5,6-dehydrosuberyl-CoA => 5-Carboxy-2-pentenoyl-CoA. 3-Oxo-5,6-dehydrosuberyl-CoA + CoA <=> 5-Carboxy-2-pentenoyl-CoA + Acetyl-CoA (R09839, EC 2.3.1.223). Catalysed by 2-(1,2-epoxy-1,2-dihydrophenyl)acetyl-CoA isomerase: L3078_19945, L3078_30190, L3078_01125.
7) 5-Carboxy-2-pentenoyl-CoA => (3S)-3-Hydroxyadipyl-CoA. 5-Carboxy-2-pentenoyl-CoA + H2O <=> (3S)-3-Hydroxyadipyl-CoA (R06942, EC 4.2.1.17). Catalysed by enoyl-CoA hydratase: L3078_31695.
8) (3S)-3-Hydroxyadipyl-CoA => 3-Oxoadipyl-CoA. (3S)-3-Hydroxyadipyl-CoA + NAD+ <=> 3-Oxoadipyl-CoA + NADH + H+ (R06941, EC 1.1.1.157). Catalysed by 3-hydroxybutyryl-CoA dehydrogenase: L3078_09035, L3078_23220, L3078_31320, L3078_43600, L3078_01045, L3078_01295, L3078_37540.
9) 3-Oxoadipyl-CoA => Succinyl-CoA. Reaction R00829. No gene is listed for this step.

## Trans-cinnamate degradation, trans-cinnamate => acetyl-CoA (module M00545, partly present)
1) trans-Cinnamate => cis-3-(3-Carboxyethenyl)-3,5-cyclohexadiene-1,2-diol. trans-Cinnamate + Oxygen + NADH + H+ <=> cis-3-(3-Carboxyethenyl)-3,5-cyclohexadiene-1,2-diol + NAD+ (R06783, EC 1.14.12.19). Catalysed by 3-phenylpropionate/trans-cinnamate dioxygenase ferredoxin reductase component: L3078_14820, L3078_01025, L3078_12385, L3078_40760; 3-phenylpropionate/trans-cinnamate dioxygenase ferredoxin component: L3078_11215, L3078_42285.
2) cis-3-(3-Carboxyethenyl)-3,5-cyclohexadiene-1,2-diol => trans-2,3-Dihydroxycinnamate. Reaction R06785. No gene is listed for this step.
3) From the substrate of step 1: trans-Cinnamate => trans-3-Hydroxycinnamate. Reaction R06781. No gene is listed for this step.
4) trans-3-Hydroxycinnamate => trans-2,3-Dihydroxycinnamate. trans-3-Hydroxycinnamate + Oxygen + NADH + H+ <=> trans-2,3-Dihydroxycinnamate + H2O + NAD+ (R06787, EC 1.14.13.127). Catalysed by 3-(3-hydroxy-phenyl)propionate hydroxylase: L3078_39265, L3078_33270, L3078_41480, L3078_42020, L3078_00980, L3078_04215.
5) trans-2,3-Dihydroxycinnamate => 2-Hydroxy-6-ketononatrienedioate. Reaction R06788. No gene is listed for this step.
6) 2-Hydroxy-6-ketononatrienedioate => 2-Hydroxy-2,4-pentadienoate. Reaction R06789. No gene is listed for this step.
7) 2-Hydroxy-2,4-pentadienoate => 4-Hydroxy-2-oxopentanoate. 2-Hydroxy-2,4-pentadienoate + H2O <=> 4-Hydroxy-2-oxopentanoate (R02601, EC 4.2.1.80). Catalysed by 2-keto-4-pentenoate hydratase: L3078_04180, L3078_04225.
8) 4-Hydroxy-2-oxopentanoate => Acetaldehyde. Acetaldehyde + Pyruvate <=> 4-Hydroxy-2-oxopentanoate (R00750, EC 4.1.3.39). Catalysed by 4-hydroxy 2-oxovalerate aldolase: dmpG (L3078_04190).
9) Acetaldehyde <=> Acetyl-CoA. Acetaldehyde + CoA + NAD+ <=> Acetyl-CoA + NADH + H+ (R00228, EC 1.2.1.10). Catalysed by acetaldehyde dehydrogenase: L3078_04185.

## Further reactions
* 3-(3-Hydroxyphenyl)propanoic acid => 3-(2,3-Dihydroxyphenyl)propanoate. 3-(3-Hydroxyphenyl)propanoic acid + Oxygen + NADH + H+ <=> 3-(2,3-Dihydroxyphenyl)propanoate + H2O + NAD+ (R06786, EC 1.14.13.127). Catalysed by 3-(3-hydroxy-phenyl)propionate hydroxylase: L3078_39265, L3078_33270, L3078_41480, L3078_42020, L3078_00980, L3078_04215.
* Phenylpropanoate => cis-3-(Carboxy-ethyl)-3,5-cyclo-hexadiene-1,2-diol. Phenylpropanoate + Oxygen + NADH + H+ <=> cis-3-(Carboxy-ethyl)-3,5-cyclo-hexadiene-1,2-diol + NAD+ (R06782, EC 1.14.12.19). Catalysed by 3-phenylpropionate/trans-cinnamate dioxygenase ferredoxin reductase component: L3078_14820, L3078_01025, L3078_12385, L3078_40760; 3-phenylpropionate/trans-cinnamate dioxygenase ferredoxin component: L3078_11215, L3078_42285.
* Phenylpyruvate <=> L-Phenylalanine. L-Phenylalanine + 2-Oxoglutarate <=> Phenylpyruvate + L-Glutamate (R00694, EC 2.6.1.1, 2.6.1.9). Catalysed by aspartate aminotransferase: L3078_27955; histidinol-phosphate aminotransferase: cobC (L3078_10755), hisC (L3078_22685), L3078_12095.
* Phenylpyruvate => 2-Hydroxyphenylacetate. Phenylpyruvate + Oxygen <=> 2-Hydroxyphenylacetate + CO2 (R01372, EC 1.13.11.27). Catalysed by 4-hydroxyphenylpyruvate dioxygenase: hppD (L3078_17750), hppD (L3078_43075).
* 2-Phenylacetamide => Phenylacetic acid. 2-Phenylacetamide + H2O <=> Phenylacetic acid + Ammonia (R02540, EC 3.5.1.4). Catalysed by amidase: L3078_39975, L3078_00510, L3078_03395, L3078_04970, L3078_27685.
* L-Phenylalanine => 2-Phenylacetamide. L-Phenylalanine + Oxygen <=> 2-Phenylacetamide + CO2 (R00698, EC 1.11.1.21). Catalysed by catalase-peroxidase: katG (L3078_40850), katG (L3078_43065).
* Phenylethyl alcohol <=> Phenylacetaldehyde. Phenylethyl alcohol + NAD+ <=> Phenylacetaldehyde + NADH + H+ (R02611, EC 1.1.1.90). Catalysed by aryl-alcohol dehydrogenase: L3078_39310, L3078_41055.
